Haecon_GEMv08 (haecon-GEM): Butanoate metabolism
Organism: Haemonchus contortus
7 reactions and 14 genes.

1. 2-Hydroxyglutarate:(acceptor) 2-oxidoreductase (MAR00718)
   AKG + FADH2 → 2-hydroxyglutarate + FAD  (cytosol)
   Genes: V3C99_013887

2. MAR00719
   AKG + H+ + NADH → 2-hydroxyglutarate + NAD+  (cytosol)
   Genes: V3C99_011439

3. butanoyl-CoA:electron-transfer flavoprotein 2,3-oxidoreductase (MAR03163)
   butyryl-CoA + FAD → crotonyl-CoA + FADH2  (mitochondria)
   Genes: V3C99_007870 or V3C99_011767 or V3C99_014903 or V3C99_014905
   Evidence: PMID 13295225, 3597357

4. (3R)-3-hydroxybutanoyl-CoA hydro-lyase (MAR07709)
   (R)-3-hydroxybutanoyl-CoA ⇌ crotonyl-CoA + H2O  (mitochondria)
   Genes: V3C99_008624

5. acetyl-CoA:acetoacetyl-CoA C-acetyltransferase (thioester-hydrolysing, carboxymethyl-forming) (MAR04604)
   acetoacetyl-CoA + acetyl-CoA + H2O → CoA + H+ + HMG-CoA  (peroxisome)
   Genes: V3C99_015195
   Evidence: PMID 11087424, 11108725, 1358203, 7893153

6. 2-hydroxybutyrate:NAD+ oxidoreductase (MAR05351)
   2-hydroxybutyrate + NAD+ ⇌ 2-oxobutyrate + H+ + NADH  (cytosol)
   Genes: V3C99_013570

7. (R)-3-Hydroxybutanoate:NAD+ oxidoreductase (MAR04461)
   (R)-3-hydroxybutanoate + NAD+ ⇌ acetoacetate + H+ + NADH  (mitochondria)
   Genes: V3C99_003719 or V3C99_003720 or V3C99_007365 or V3C99_007366 or V3C99_007367
   Evidence: PMID 1639787, 3355176, 3705199, 475768, 719045, 7686368, 8608144, 8679568

Genes: V3C99_013887, V3C99_011439, V3C99_007870, V3C99_011767, V3C99_014903, V3C99_014905, V3C99_015195, V3C99_013570, V3C99_008624, V3C99_003719, V3C99_003720, V3C99_007365, V3C99_007366, V3C99_007367